# beta-Alanine metabolism - Psychrosphaera ytuae
KEGG pathway psym00410
Organism: Psychrosphaera ytuae (Prokaryotes > Bacteria > other Gammaproteobacteria > Psychrosphaera)
Genes are placed on KEGG's reference pathway by orthology. The organism may not use every step.
Class: Metabolism > Metabolism of other amino acids

## Reactions
- Propenoyl-CoA <=> 3-Hydroxypropionyl-CoA. 3-Hydroxypropionyl-CoA <=> Propenoyl-CoA + H2O (R03045, EC 4.2.1.17). Catalysed by 3-hydroxyacyl-CoA dehydrogenase / enoyl-CoA hydratase / 3-hydroxybutyryl-CoA epimerase: fadJ (J1N51_13425); 3-hydroxyacyl-CoA dehydrogenase / enoyl-CoA hydratase / 3-hydroxybutyryl-CoA epimerase / enoyl-CoA isomerase: fadB (J1N51_09310).
- 3-Oxopropanoate => Acetyl-CoA. 3-Oxopropanoate + CoA + NAD+ <=> Acetyl-CoA + CO2 + NADH + H+ (R00705, EC 1.2.1.18, 1.2.1.27). Catalysed by malonate-semialdehyde dehydrogenase (acetylating) / methylmalonate-semialdehyde dehydrogenase: J1N51_02825.
- 3-Oxopropanoate => Acetyl-CoA. 3-Oxopropanoate + CoA + NADP+ <=> Acetyl-CoA + CO2 + NADPH + H+ (R00706, EC 1.2.1.18). Catalysed by malonate-semialdehyde dehydrogenase (acetylating) / methylmalonate-semialdehyde dehydrogenase: J1N51_02825.
- beta-Alanine => Pantothenate. ATP + (R)-Pantoate + beta-Alanine <=> AMP + Diphosphate + Pantothenate (R02473, EC 6.3.2.1). Catalysed by pantoate--beta-alanine ligase: J1N51_07435.
- 3-Aminopropanal => beta-Alanine. 3-Aminopropanal + NAD+ + H2O <=> beta-Alanine + NADH + H+ (R00904, EC 1.2.1.3). Catalysed by aldehyde dehydrogenase (NAD+): J1N51_07880.
- 4-Aminobutyraldehyde => 4-Aminobutanoate. 4-Aminobutyraldehyde + NAD+ + H2O <=> 4-Aminobutanoate + NADH + H+ (R02549, EC 1.2.1.3). Catalysed by aldehyde dehydrogenase (NAD+): J1N51_07880.
